(S)-3-hydroxy-3-methylglutaryl-CoA degradation in Eleutherodactylus coqui

Class: Metabolic intermediate metabolism. Proteins placed by automatic annotation (unreviewed entries).

Sub-pathway: acetoacetate from (S)-3-hydroxy-3-methylglutaryl-CoA
Step 1 of 1: hydroxymethylglutaryl-CoA lyase (EC 4.1.3.4). Genes: GDO78_005579 (A0A8J6FKH1), GDO78_001577 (A0A8J6KIU4)
  (3S)-3-hydroxy-3-methylglutaryl-CoA = acetoacetate + acetyl-CoA [RHEA:24404]
